EMBL GEMs Albimonas pacifica CGMCC 1 11030: Transport, Inner Membrane (part 2 of 2)
Organism: Albimonas pacifica CGMCC 1 11030
144 reactions and 128 genes.
The model file names no subsystems; reactions are grouped by the subsystem or pathway that their identifiers have in BiGG, VMH, KEGG or MetaCyc, so a group may be only a fragment of its pathway.

- ATP [cytosol] + H2O [cytosol] + 1,2-dihexadecanoyl-sn-glycerol 3-phosphate [cytosol] => ADP [cytosol] + H+ [cytosol] + Phosphate [cytosol] + 1,2-dihexadecanoyl-sn-glycerol 3-phosphate [periplasm]. Phosphatidate transport via ABC system (n-C16:0, periplasm), encoded by WP_092862154.1 or WP_092865076.1.
- ATP [cytosol] + H2O [cytosol] + 1,2-dihexadec-9-enoyl-sn-glycerol 3-phosphate [cytosol] => ADP [cytosol] + H+ [cytosol] + Phosphate [cytosol] + 1,2-dihexadec-9-enoyl-sn-glycerol 3-phosphate [periplasm]. Phosphatidate transport via ABC system (n-C16:1, periplasm), encoded by WP_092862154.1 or WP_092865076.1.
- ATP [cytosol] + H2O [cytosol] + 1,2-dioctadecanoyl-sn-glycerol 3-phosphate [cytosol] => ADP [cytosol] + H+ [cytosol] + Phosphate [cytosol] + 1,2-dioctadecanoyl-sn-glycerol 3-phosphate [periplasm]. Phosphatidate transport via ABC system (n-C18:0, periplasm), encoded by WP_092862154.1 or WP_092865076.1.
- ATP [cytosol] + H2O [cytosol] + 1,2-dioctadec-11-enoyl-sn-glycerol 3-phosphate [cytosol] => ADP [cytosol] + H+ [cytosol] + Phosphate [cytosol] + 1,2-dioctadec-11-enoyl-sn-glycerol 3-phosphate [periplasm]. Phosphatidate transport via ABC system (n-C18:1, periplasm), encoded by WP_092862154.1 or WP_092865076.1.
- Sodium [periplasm] + Phenylacetic acid [periplasm] <=> Sodium [cytosol] + Phenylacetic acid [cytosol]. Phenylacetic acid transport via sodium symport MSF, no gene assigned.
- ATP [cytosol] + H2O [cytosol] + Phosphatidylethanolamine (didodecanoyl, n-C12:0) [cytosol] => ADP [cytosol] + H+ [cytosol] + Phosphate [cytosol] + Phosphatidylethanolamine (didodecanoyl, n-C12:0) [periplasm]. Phosphatidylethanolamine transport via ABC system (n-C12:0, periplasm), encoded by WP_092862154.1 or WP_092865076.1.
- ATP [cytosol] + H2O [cytosol] + Phosphatidylethanolamine (ditetradecanoyl, n-C14:0) [cytosol] => ADP [cytosol] + H+ [cytosol] + Phosphate [cytosol] + Phosphatidylethanolamine (ditetradecanoyl, n-C14:0) [periplasm]. Phosphatidylethanolamine transport via ABC system (n-C14:0, periplasm), encoded by WP_092862154.1 or WP_092865076.1.
- ATP [cytosol] + H2O [cytosol] + Phosphatidylethanolamine (ditetradec-7-enoyl, n-C14:1) [cytosol] => ADP [cytosol] + H+ [cytosol] + Phosphate [cytosol] + Phosphatidylethanolamine (ditetradec-7-enoyl, n-C14:1) [periplasm]. Phosphatidylethanolamine transport via ABC system (n-C14:1, periplasm), encoded by WP_092862154.1 or WP_092865076.1.
- ATP [cytosol] + H2O [cytosol] + Phosphatidylethanolamine (dihexadecanoyl, n-C16:0) [cytosol] => ADP [cytosol] + H+ [cytosol] + Phosphate [cytosol] + Phosphatidylethanolamine (dihexadecanoyl, n-C16:0) [periplasm]. Phosphatidylethanolamine transport via ABC system (n-C16:0, periplasm), encoded by WP_092862154.1 or WP_092865076.1.
- ATP [cytosol] + H2O [cytosol] + Phosphatidylethanolamine (dihexadec-9enoyl, n-C16:1) [cytosol] => ADP [cytosol] + H+ [cytosol] + Phosphate [cytosol] + Phosphatidylethanolamine (dihexadec-9enoyl, n-C16:1) [periplasm]. Phosphatidylethanolamine transport via ABC system (n-C16:1, periplasm), encoded by WP_092862154.1 or WP_092865076.1.
- ATP [cytosol] + H2O [cytosol] + Phosphatidylethanolamine (dioctadecanoyl, n-C18:0) [cytosol] => ADP [cytosol] + H+ [cytosol] + Phosphate [cytosol] + Phosphatidylethanolamine (dioctadecanoyl, n-C18:0) [periplasm]. Phosphatidylethanolamine transport via ABC system (n-C18:0, periplasm), encoded by WP_092862154.1 or WP_092865076.1.
- ATP [cytosol] + H2O [cytosol] + Phosphatidylethanolamine (dioctadec-11-enoyl, n-C18:1) [cytosol] => ADP [cytosol] + H+ [cytosol] + Phosphate [cytosol] + Phosphatidylethanolamine (dioctadec-11-enoyl, n-C18:1) [periplasm]. Phosphatidylethanolamine transport via ABC system (n-C18:1, periplasm), encoded by WP_092862154.1 or WP_092865076.1.
- ATP [cytosol] + H2O [cytosol] + Phosphatidylglycerol (didodecanoyl, n-C12:0) [cytosol] => ADP [cytosol] + H+ [cytosol] + Phosphate [cytosol] + Phosphatidylglycerol (didodecanoyl, n-C12:0) [periplasm]. Phosphatidylglycerol transport via ABC system (n-C12:0, periplasm), encoded by WP_092862154.1 or WP_092865076.1.
- ATP [cytosol] + H2O [cytosol] + Phosphatidylglycerol (ditetradecanoyl, n-C14:0) [cytosol] => ADP [cytosol] + H+ [cytosol] + Phosphate [cytosol] + Phosphatidylglycerol (ditetradecanoyl, n-C14:0) [periplasm]. Phosphatidylglycerol transport via ABC system (n-C14:0, periplasm), encoded by WP_092862154.1 or WP_092865076.1.
- ATP [cytosol] + H2O [cytosol] + Phosphatidylglycerol (ditetradec-7-enoyl, n-C14:1) [cytosol] => ADP [cytosol] + H+ [cytosol] + Phosphate [cytosol] + Phosphatidylglycerol (ditetradec-7-enoyl, n-C14:1) [periplasm]. Phosphatidylglycerol transport via ABC system (n-C14:1, periplasm), encoded by WP_092862154.1 or WP_092865076.1.
- ATP [cytosol] + H2O [cytosol] + Phosphatidylglycerol (dihexadecanoyl, n-C16:0) [cytosol] => ADP [cytosol] + H+ [cytosol] + Phosphate [cytosol] + Phosphatidylglycerol (dihexadecanoyl, n-C16:0) [periplasm]. Phosphatidylglycerol transport via ABC system (n-C16:0, periplasm), encoded by WP_092862154.1 or WP_092865076.1.
- ATP [cytosol] + H2O [cytosol] + Phosphatidylglycerol (dihexadec-9-enoyl, n-C16:1) [cytosol] => ADP [cytosol] + H+ [cytosol] + Phosphate [cytosol] + Phosphatidylglycerol (dihexadec-9-enoyl, n-C16:1) [periplasm]. Phosphatidylglycerol transport via ABC system (n-C16:1, periplasm), encoded by WP_092862154.1 or WP_092865076.1.
- ATP [cytosol] + H2O [cytosol] + Phosphatidylglycerol (dioctadecanoyl, n-C18:0) [cytosol] => ADP [cytosol] + H+ [cytosol] + Phosphate [cytosol] + Phosphatidylglycerol (dioctadecanoyl, n-C18:0) [periplasm]. Phosphatidylglycerol transport via ABC system (n-C18:0, periplasm), encoded by WP_092862154.1 or WP_092865076.1.
- ATP [cytosol] + H2O [cytosol] + Phosphatidylglycerol (dioctadec-11-enoyl, n-C18:1) [cytosol] => ADP [cytosol] + H+ [cytosol] + Phosphate [cytosol] + Phosphatidylglycerol (dioctadec-11-enoyl, n-C18:1) [periplasm]. Phosphatidylglycerol transport via ABC system (n-C18:1, periplasm), encoded by WP_092862154.1 or WP_092865076.1.
- ATP [cytosol] + H2O [cytosol] + Phosphatidylglycerophosphate (didodecanoyl, n-C12:0) [cytosol] => ADP [cytosol] + H+ [cytosol] + Phosphate [cytosol] + Phosphatidylglycerophosphate (didodecanoyl, n-C12:0) [periplasm]. Phosphatidylglycerophosphate transport via ABC system (n-C12:0, periplasm), encoded by WP_092862154.1 or WP_092865076.1.
- ATP [cytosol] + H2O [cytosol] + Phosphatidylglycerophosphate (ditetradecanoyl, n-C14:0) [cytosol] => ADP [cytosol] + H+ [cytosol] + Phosphate [cytosol] + Phosphatidylglycerophosphate (ditetradecanoyl, n-C14:0) [periplasm]. Phosphatidylglycerophosphate transport via ABC system (n-C14:0, periplasm), encoded by WP_092862154.1 or WP_092865076.1.
- ATP [cytosol] + H2O [cytosol] + Phosphatidylglycerophosphate (ditetradec-7-enoyl, n-C14:1) [cytosol] => ADP [cytosol] + H+ [cytosol] + Phosphate [cytosol] + Phosphatidylglycerophosphate (ditetradec-7-enoyl, n-C14:1) [periplasm]. Phosphatidylglycerophosphate transport via ABC system (n-C14:1, periplasm), encoded by WP_092862154.1 or WP_092865076.1.
- ATP [cytosol] + H2O [cytosol] + Phosphatidylglycerophosphate (dihexadecanoyl, n-C16:0) [cytosol] => ADP [cytosol] + H+ [cytosol] + Phosphate [cytosol] + Phosphatidylglycerophosphate (dihexadecanoyl, n-C16:0) [periplasm]. Phosphatidylglycerophosphate transport via ABC system (n-C16:0, periplasm), encoded by WP_092862154.1 or WP_092865076.1.
- ATP [cytosol] + H2O [cytosol] + Phosphatidylglycerophosphate (dihexadec-9-enoyl, n-C16:1) [cytosol] => ADP [cytosol] + H+ [cytosol] + Phosphate [cytosol] + Phosphatidylglycerophosphate (dihexadec-9-enoyl, n-C16:1) [periplasm]. Phosphatidylglycerophosphate transport via ABC system (n-C16:1, periplasm), encoded by WP_092862154.1 or WP_092865076.1.
- ATP [cytosol] + H2O [cytosol] + Phosphatidylglycerophosphate (dioctadecanoyl, n-C18:0) [cytosol] => ADP [cytosol] + H+ [cytosol] + Phosphate [cytosol] + Phosphatidylglycerophosphate (dioctadecanoyl, n-C18:0) [periplasm]. Phosphatidylglycerophosphate transport via ABC system (n-C18:0, periplasm), encoded by WP_092862154.1 or WP_092865076.1.
- ATP [cytosol] + H2O [cytosol] + Phosphatidylglycerophosphate (dioctadec-11-enoyl, n-C18:1) [cytosol] => ADP [cytosol] + H+ [cytosol] + Phosphate [cytosol] + Phosphatidylglycerophosphate (dioctadec-11-enoyl, n-C18:1) [periplasm]. Phosphatidylglycerophosphate transport via ABC system (n-C18:1, periplasm), encoded by WP_092862154.1 or WP_092865076.1.
- 3 Sodium [periplasm] + Phosphate [periplasm] => 3 Sodium [cytosol] + Phosphate [cytosol]. Phosphate transport in via three Na+ symporter (periplasm), encoded by WP_092863941.1.
- H+ [periplasm] + Propionate (n-C3:0) [periplasm] => H+ [cytosol] + Propionate (n-C3:0) [cytosol]. H+/Propionate symporter (periplasm), encoded by WP_092865496.1.
- Sodium [periplasm] + Propionate (n-C3:0) [periplasm] => Sodium [cytosol] + Propionate (n-C3:0) [cytosol]. Na+/Propionate symporter (periplasm), encoded by WP_092865496.1.
- H+ [periplasm] + Phenylpropanoate [periplasm] <=> H+ [cytosol] + Phenylpropanoate [cytosol]. 3-phenylpropionate transport via proton symport, reversible (periplasm), encoded by WP_092859334.1.
- ATP [cytosol] + H2O [cytosol] + L-Proline [periplasm] => ADP [cytosol] + H+ [cytosol] + Phosphate [cytosol] + L-Proline [cytosol]. L-proline transport via ABC system (periplasm), encoded by (WP_092862024.1 and WP_092862026.1 and WP_092862028.1) or (WP_092864437.1 and WP_092864440.1 and WP_092864443.1 and WP_092864446.1) or (WP_092858483.1 and WP_092858485.1 and WP_092858487.1 and WP_092858491.1 and WP_092858493.1).
- ATP [cytosol] + H2O [cytosol] + L-Prolinylglycine [periplasm] => ADP [cytosol] + H+ [cytosol] + Phosphate [cytosol] + L-Prolinylglycine [cytosol]. L-Prolinylglycine (Pro-Gly) transport via ABC system (periplasm), encoded by (WP_092857861.1 and WP_092857863.1 and WP_092857865.1 and WP_092857867.1 and WP_092857871.1) or (WP_092857861.1 and WP_092857863.1 and WP_092857865.1 and WP_092857871.1 and WP_092859062.1).
- ATP [cytosol] + H2O [cytosol] + Putrescine [periplasm] => ADP [cytosol] + H+ [cytosol] + Phosphate [cytosol] + Putrescine [cytosol]. Putrescine transport via ABC system (periplasm) (EC 3.6.3.31), encoded by WP_092856833.1 or (WP_092856756.1 and WP_092856759.1 and WP_092856762.1 and WP_092857620.1) or (WP_092857123.1 and WP_092857125.1 and WP_092857127.1 and WP_092857662.1) or (WP_092857125.1 and WP_092857127.1 and WP_092857662.1 and WP_092857817.1) or (WP_092857125.1 and WP_092857127.1 and WP_092857662.1 and WP_092862637.1) or (WP_092859225.1 and WP_092859226.1 and WP_092859227.1 and WP_092859228.1).
- H+ [periplasm] + Pyruvate [periplasm] <=> H+ [cytosol] + Pyruvate [cytosol]. Pyruvate reversible transport via proton symport (periplasm), encoded by WP_092865496.1.
- Sodium [periplasm] + Pyruvate [periplasm] => Sodium [cytosol] + Pyruvate [cytosol]. Pyruvate transport via sodium symport, encoded by WP_092865496.1.
- ATP [cytosol] + H2O [cytosol] + D-Ribose [periplasm] => ADP [cytosol] + H+ [cytosol] + Phosphate [cytosol] + D-Ribose [cytosol]. D-ribose transport via ABC system (periplasm) (EC 3.6.3.17), encoded by WP_092858623.1 or (WP_092856944.1 and WP_092856946.1 and WP_092856948.1) or (WP_092856944.1 and WP_092856946.1 and WP_092856948.1 and WP_092856950.1) or (WP_092856944.1 and WP_092856948.1 and WP_092856950.1 and WP_092858190.1).
- ATP [cytosol] + H2O [cytosol] + Salmochelin-S4 [cytosol] => ADP [cytosol] + H+ [cytosol] + Phosphate [cytosol] + Salmochelin-S4 [periplasm]. Salmochelin S4 transport via ABC system periplasm, encoded by WP_092858928.1.
- H+ [periplasm] + L-Serine [periplasm] <=> H+ [cytosol] + L-Serine [cytosol]. L-serine reversible transport via proton symport (periplasm), no gene assigned.
- ATP [cytosol] + H2O [cytosol] + Sulfite [periplasm] => ADP [cytosol] + H+ [cytosol] + Phosphate [cytosol] + Sulfite [cytosol]. Sulfite transport via ABC system (periplasm), encoded by WP_092864766.1 and WP_092864769.1 and WP_092864773.1 and WP_092864776.1.
- ATP [cytosol] + H2O [cytosol] + Sulfoacetate [periplasm] => ADP [cytosol] + H+ [cytosol] + Phosphate [cytosol] + Sulfoacetate [cytosol]. Sulfoacetate transport via ABC system (periplasm), encoded by (WP_092857703.1 and WP_092858146.1 and WP_092862014.1) or (WP_092858017.1 and WP_092858146.1 and WP_092862014.1) or (WP_092858146.1 and WP_092858935.1 and WP_092862014.1).
- Phosphoenolpyruvate [cytosol] + D-Tagatose [periplasm] => Pyruvate [cytosol] + D-Tagatose-1-phosphate [cytosol]. D Tagatose transport via PEPPyr PTS periplasm, no gene assigned.
- ATP [cytosol] + H2O [cytosol] + Taurine [periplasm] => ADP [cytosol] + H+ [cytosol] + Phosphate [cytosol] + Taurine [cytosol]. Taurine transport via ABC system (periplasm) (EC 3.6.3.36), encoded by (WP_092858017.1 and WP_092858146.1 and WP_092862014.1) or (WP_092858017.1 and WP_092858933.1 and WP_092865630.1).
- Toluene [periplasm] <=> Toluene [cytosol]. Toluene transport via diffusion, no gene assigned.
- H+ [periplasm] + L-Tyrosine [periplasm] <=> H+ [cytosol] + L-Tyrosine [cytosol]. L-tyrosine reversible transport via proton symport (periplasm), encoded by WP_092859032.1.
- Urea [periplasm] <=> Urea [cytosol]. Urea transport via facilitate diffusion (periplasm), no gene assigned.
- ATP [cytosol] + H2O [cytosol] + L-Valine [periplasm] => ADP [cytosol] + H+ [cytosol] + Phosphate [cytosol] + L-Valine [cytosol]. L-valine transport via ABC system (periplasm), encoded by (WP_092864437.1 and WP_092864440.1 and WP_092864443.1 and WP_092864446.1) or (WP_092856658.1 and WP_092857610.1 and WP_092858095.1 and WP_092861705.1 and WP_092862238.1) or (WP_092856658.1 and WP_092857831.1 and WP_092858102.1 and WP_092861779.1 and WP_092861873.1) or (WP_092856671.1 and WP_092858099.1 and WP_092858101.1 and WP_092861779.1 and WP_092862236.1) or (WP_092857610.1 and WP_092858099.1 and WP_092861705.1 and WP_092862236.1 and WP_092862238.1) or (WP_092861697.1 and WP_092861699.1 and WP_092861705.1 and WP_092862236.1 and WP_092862238.1).
- L-Arabinose [periplasm] + H+ [periplasm] <=> L-Arabinose [cytosol] + H+ [cytosol]. L-arabinose transport via proton symport (periplasm), encoded by WP_092858258.1.
- L-Arabinose [cytosol] + H+ [periplasm] => H+ [cytosol] + L-Arabinose [periplasm]. L-arabinose transport via proton antiport (periplasm), encoded by WP_092863858.1.
- ATP [cytosol] + H2O [cytosol] + L-Arginine [periplasm] => ADP [cytosol] + L-Arginine [cytosol] + H+ [cytosol] + Phosphate [cytosol]. L-arginine transport via ABC system (periplasm) (EC 3.6.3.21), encoded by (WP_092859054.1 and WP_092860186.1) or (WP_092857779.1 and WP_092861887.1 and WP_092861889.1 and WP_092861891.1) or (WP_092864437.1 and WP_092864440.1 and WP_092864443.1 and WP_092864446.1).
- L-Arginine [cytosol] + H+ [periplasm] => H+ [cytosol] + L-Arginine [periplasm]. L-arginine transport out via proton antiport (cytoplasm to periplasm), encoded by WP_092860545.1.
- H+ [periplasm] + Arsenate [periplasm] <=> Arsenate [cytosol] + H+ [cytosol]. Arsenate reversible transport via symport (periplasm), no gene assigned.
- Arsenate [cytosol] + Sodium [periplasm] => Sodium [cytosol] + Arsenate [periplasm]. Arsenate transporter via sodium antiport (periplasm), encoded by WP_092866015.1.
- ATP [cytosol] + L-Cysteine [cytosol] + H2O [cytosol] => ADP [cytosol] + H+ [cytosol] + Phosphate [cytosol] + L-Cysteine [periplasm]. L-cysteine export via ABC system (cytoplasm to periplasm) (EC 3.6.3.21), encoded by WP_092860195.1 and WP_092860196.1.
- ATP [cytosol] + H2O [cytosol] + L-Cysteine [periplasm] => ADP [cytosol] + L-Cysteine [cytosol] + H+ [cytosol] + Phosphate [cytosol]. L-cysteine uptake via ABC system (periplasm) (EC 3.6.3.21), encoded by WP_092857777.1 and WP_092859054.1 and WP_092859055.1.
- L-Cysteine [cytosol] => L-Cysteine [periplasm]. L-cysteine export via facilitated transport, encoded by WP_092863371.1.
- H+ [periplasm] + D Arabinose [periplasm] => H+ [cytosol] + D Arabinose [cytosol]. D-arabinose transport via proton symport (periplasm), encoded by WP_092858258.1.
- H+ [periplasm] + D Arabinose [cytosol] => H+ [cytosol] + D Arabinose [periplasm]. D-arabinose transport via proton antiport (periplasm), encoded by WP_092858980.1 or WP_092863858.1.
- ATP [cytosol] + Reduced glutathione [cytosol] + H2O [cytosol] => ADP [cytosol] + H+ [cytosol] + Phosphate [cytosol] + Reduced glutathione [periplasm]. Glutathione export via ABC system (cytoplasm to periplasm), encoded by WP_092860195.1 and WP_092860196.1.
- ATP [cytosol] + H2O [cytosol] + Reduced glutathione [periplasm] => ADP [cytosol] + Reduced glutathione [cytosol] + H+ [cytosol] + Phosphate [cytosol]. Reduced glutathione via ABC system (periplasm), encoded by (WP_092859704.1 and WP_092859837.1 and WP_092861298.1 and WP_092865403.1) or (WP_092859704.1 and WP_092861298.1 and WP_092861300.1 and WP_092865403.1) or (WP_092859837.1 and WP_092861298.1 and WP_092861305.1 and WP_092865403.1) or (WP_092861298.1 and WP_092861300.1 and WP_092861305.1 and WP_092865403.1).
- H+ [cytosol] + Indole [cytosol] => H+ [periplasm] + Indole [periplasm]. Indole transport via proton symport, irreversible (periplasm), encoded by WP_092860490.1 or (WP_092860489.1 and WP_092860490.1) or (WP_092860261.1 and WP_092860489.1 and WP_092860490.1).
- H+ [periplasm] + Indole [periplasm] <=> H+ [cytosol] + Indole [cytosol]. Indole transport via proton symport, reversible (periplasm), no gene assigned.
- ATP [cytosol] + H2O [cytosol] + L-Lysine [periplasm] => ADP [cytosol] + H+ [cytosol] + L-Lysine [cytosol] + Phosphate [cytosol]. L-lysine transport via ABC system (periplasm) (EC 3.6.3.21), encoded by (WP_092859054.1 and WP_092860186.1) or (WP_092857779.1 and WP_092861887.1 and WP_092861889.1 and WP_092861891.1).
- L-Lysine [cytosol] + H+ [periplasm] => H+ [cytosol] + L-Lysine [periplasm]. L-lysine transport out via proton antiport (cytoplasm to periplasm), encoded by WP_092859820.1 or WP_092860545.1.
- H+ [periplasm] + Melibiose [periplasm] => H+ [cytosol] + Melibiose [cytosol]. Melibiose transport in via symport (periplasm), encoded by WP_092861222.1.
- Melibiose [cytosol] + H+ [periplasm] => H+ [cytosol] + Melibiose [periplasm]. Melibiose transport in via antiport (periplasm), encoded by WP_092863858.1.
- ATP [cytosol] + H2O [cytosol] + Spermidine [periplasm] => ADP [cytosol] + H+ [cytosol] + Phosphate [cytosol] + Spermidine [cytosol]. Spermidine transport via ABC system (periplasm) (EC 3.6.3.31), encoded by (WP_092856756.1 and WP_092856759.1 and WP_092856762.1 and WP_092857620.1) or (WP_092859225.1 and WP_092859226.1 and WP_092859227.1 and WP_092859228.1).
- Spermidine [cytosol] + H+ [periplasm] => H+ [cytosol] + Spermidine [periplasm]. Spermidine transport out via proton antiport (periplasm), encoded by WP_092859706.1.
- ATP [cytosol] + H2O [cytosol] + L-Threonine [periplasm] => ADP [cytosol] + H+ [cytosol] + Phosphate [cytosol] + L-Threonine [cytosol]. L-threonine transport via ABC system (periplasm), encoded by (WP_092856658.1 and WP_092857610.1 and WP_092858095.1 and WP_092861705.1 and WP_092862238.1) or (WP_092857610.1 and WP_092858099.1 and WP_092861705.1 and WP_092862236.1 and WP_092862238.1) or (WP_092861697.1 and WP_092861699.1 and WP_092861705.1 and WP_092862236.1 and WP_092862238.1).
- L-Threonine [cytosol] + H+ [periplasm] => H+ [cytosol] + L-Threonine [periplasm]. L-threonine efflux transport via proton antiport (periplasm), encoded by WP_092860350.1.